XMP biosynthesis via de novo pathway in Patiriisocius marinus

Class: Purine metabolism. Proteins placed by automatic annotation (unreviewed entries).

Sub-pathway: XMP from IMP
Step 1 of 1: IMP dehydrogenase (EC 1.1.1.205). Genes: guaB (ULMA_30270, A0A5J4ISF3)
  IMP + NAD(+) + H2O = XMP + NADH + H(+) [RHEA:11708]
